Protoporphyrin-IX biosynthesis in Candidatus Sulfurimonas baltica

Class: Porphyrin-containing compound metabolism. Proteins placed by automatic annotation (unreviewed entries).

Sub-pathway: 5-aminolevulinate from L-glutamyl-tRNA(Glu)
Step 1 of 2: glutamyl-tRNA reductase (EC 1.2.1.70). Genes: hemA (HUE88_08025, A0A7S7RM09)
  (S)-4-amino-5-oxopentanoate + tRNA(Glu) + NADP(+) = L-glutamyl-tRNA(Glu) + NADPH + H(+) [RHEA:12344]
Step 2 of 2: glutamate-1-semialdehyde 2,1-aminomutase (EC 5.4.3.8). Genes: hemL (HUE88_05290, A0A7S7RP08)
  (S)-4-amino-5-oxopentanoate = 5-aminolevulinate [RHEA:14265]

Sub-pathway: coproporphyrinogen-III from 5-aminolevulinate
Step 1 of 4: porphobilinogen synthase (EC 4.2.1.24). Genes: hemB (HUE88_11140, A0A7S7LUC4)
  2 5-aminolevulinate = porphobilinogen + 2 H2O + H(+) [RHEA:24064]
Step 2 of 4: hydroxymethylbilane synthase (EC 2.5.1.61). Genes: hemC (HUE88_08005, A0A7S7LTI2)
  4 porphobilinogen + H2O = hydroxymethylbilane + 4 NH4(+) [RHEA:13185]
Step 4 of 4: uroporphyrinogen decarboxylase (EC 4.1.1.37). Genes: hemE (HUE88_09335, A0A7S7LTM3)
  uroporphyrinogen III + 4 H(+) = coproporphyrinogen III + 4 CO2 [RHEA:19865]

Sub-pathway: protoporphyrinogen-IX from coproporphyrinogen-III (AdoMet route)
Step 1 of 1: coproporphyrinogen dehydrogenase (EC 1.3.98.3). Genes: hemN (HUE88_09800, A0A7S7LU90)
  coproporphyrinogen III + 2 S-adenosyl-L-methionine = protoporphyrinogen IX + 2 5'-deoxyadenosine + 2 L-methionine + 2 CO2 [RHEA:15425]

Sub-pathway: protoporphyrin-IX from protoporphyrinogen-IX
Step 1 of 1. Genes: HUE88_11115 (A0A7S7LUD8)
  protoporphyrinogen IX + 3 A = protoporphyrin IX + 3 AH2 [RHEA:62000]
